MapMan bin: Protein biosynthesis > organelle machinery > mitochondrial ribosome > large ribosomal subunit proteome
Species: Tripterygium wilfordii
Database: MapMan bin assignment (PLAZA 5.0)
Identifier: 17.7.1.1
Parent bin: Protein biosynthesis > organelle machinery > mitochondrial ribosome
Child terms with annotated genes: Protein biosynthesis > organelle machinery > mitochondrial ribosome > large ribosomal subunit proteome > component mtRPL1 (1); Protein biosynthesis > organelle machinery > mitochondrial ribosome > large ribosomal subunit proteome > component mtRPL10 or psRPL10 (1); Protein biosynthesis > organelle machinery > mitochondrial ribosome > large ribosomal subunit proteome > component mtRPL11 (1); Protein biosynthesis > organelle machinery > mitochondrial ribosome > large ribosomal subunit proteome > component mtRPL13 (2); Protein biosynthesis > organelle machinery > mitochondrial ribosome > large ribosomal subunit proteome > component mtRPL14 (2); Protein biosynthesis > organelle machinery > mitochondrial ribosome > large ribosomal subunit proteome > component mtRPL15 (2); Protein biosynthesis > organelle machinery > mitochondrial ribosome > large ribosomal subunit proteome > component mtRPL17 (2); Protein biosynthesis > organelle machinery > mitochondrial ribosome > large ribosomal subunit proteome > component mtRPL18 (1); Protein biosynthesis > organelle machinery > mitochondrial ribosome > large ribosomal subunit proteome > component mtRPL19 (1); Protein biosynthesis > organelle machinery > mitochondrial ribosome > large ribosomal subunit proteome > component mtRPL20 (2); Protein biosynthesis > organelle machinery > mitochondrial ribosome > large ribosomal subunit proteome > component mtRPL21 (1); Protein biosynthesis > organelle machinery > mitochondrial ribosome > large ribosomal subunit proteome > component mtRPL22 (2); Protein biosynthesis > organelle machinery > mitochondrial ribosome > large ribosomal subunit proteome > component mtRPL23 (2); Protein biosynthesis > organelle machinery > mitochondrial ribosome > large ribosomal subunit proteome > component mtRPL24 (2); Protein biosynthesis > organelle machinery > mitochondrial ribosome > large ribosomal subunit proteome > component mtRPL27 (1); Protein biosynthesis > organelle machinery > mitochondrial ribosome > large ribosomal subunit proteome > component mtRPL28 (2); Protein biosynthesis > organelle machinery > mitochondrial ribosome > large ribosomal subunit proteome > component mtRPL29 (2); Protein biosynthesis > organelle machinery > mitochondrial ribosome > large ribosomal subunit proteome > component mtRPL30 (2); Protein biosynthesis > organelle machinery > mitochondrial ribosome > large ribosomal subunit proteome > component mtRPL33 (1); Protein biosynthesis > organelle machinery > mitochondrial ribosome > large ribosomal subunit proteome > component mtRPL36 (1); Protein biosynthesis > organelle machinery > mitochondrial ribosome > large ribosomal subunit proteome > component mtRPL2-C-terminal (1); Protein biosynthesis > organelle machinery > mitochondrial ribosome > large ribosomal subunit proteome > component mtRPL3 (1); Protein biosynthesis > organelle machinery > mitochondrial ribosome > large ribosomal subunit proteome > component mtRPL4 (2); Protein biosynthesis > organelle machinery > mitochondrial ribosome > large ribosomal subunit proteome > component mtRPL6 (2); Protein biosynthesis > organelle machinery > mitochondrial ribosome > large ribosomal subunit proteome > component mtRPL7/L12 (6); Protein biosynthesis > organelle machinery > mitochondrial ribosome > large ribosomal subunit proteome > component mtRPL9 (1)

Protein biosynthesis > organelle machinery > mitochondrial ribosome > large ribosomal subunit proteome > component mtRPL1 (1):
TWI59G1098

Protein biosynthesis > organelle machinery > mitochondrial ribosome > large ribosomal subunit proteome > component mtRPL10 or psRPL10 (1):
- TWI38G0010

Protein biosynthesis > organelle machinery > mitochondrial ribosome > large ribosomal subunit proteome > component mtRPL11 (1):
TWI09G0917

Protein biosynthesis > organelle machinery > mitochondrial ribosome > large ribosomal subunit proteome > component mtRPL13 (2):
TWI23G0028, TWI59G1157

Protein biosynthesis > organelle machinery > mitochondrial ribosome > large ribosomal subunit proteome > component mtRPL14 (2):
TWI36G1148, TWI75G0958

Protein biosynthesis > organelle machinery > mitochondrial ribosome > large ribosomal subunit proteome > component mtRPL15 (2):
TWI75G0931 TWI79G0070

Protein biosynthesis > organelle machinery > mitochondrial ribosome > large ribosomal subunit proteome > component mtRPL17 (2):
- TWI75G1050
- TWI31G0091

Protein biosynthesis > organelle machinery > mitochondrial ribosome > large ribosomal subunit proteome > component mtRPL18 (1):
- TWI56G0677

Protein biosynthesis > organelle machinery > mitochondrial ribosome > large ribosomal subunit proteome > component mtRPL19 (1):
- TWI23G0110

Protein biosynthesis > organelle machinery > mitochondrial ribosome > large ribosomal subunit proteome > component mtRPL20 (2):
- TWI60G0757
- TWI81G0537

Protein biosynthesis > organelle machinery > mitochondrial ribosome > large ribosomal subunit proteome > component mtRPL21 (1):
TWI38G1171

Protein biosynthesis > organelle machinery > mitochondrial ribosome > large ribosomal subunit proteome > component mtRPL22 (2):
- TWI74G0953
- TWI53G0181

Protein biosynthesis > organelle machinery > mitochondrial ribosome > large ribosomal subunit proteome > component mtRPL23 (2):
- TWI53G1689
- TWI77G0829

Protein biosynthesis > organelle machinery > mitochondrial ribosome > large ribosomal subunit proteome > component mtRPL24 (2):
TWI18G0899, TWI75G0960

Protein biosynthesis > organelle machinery > mitochondrial ribosome > large ribosomal subunit proteome > component mtRPL27 (1):
- TWI12G1144

Protein biosynthesis > organelle machinery > mitochondrial ribosome > large ribosomal subunit proteome > component mtRPL28 (2):
TWI34G1428, TWI63G0658

Protein biosynthesis > organelle machinery > mitochondrial ribosome > large ribosomal subunit proteome > component mtRPL29 (2):
TWI32G0003, TWI75G1644

Protein biosynthesis > organelle machinery > mitochondrial ribosome > large ribosomal subunit proteome > component mtRPL30 (2):
TWI36G1565 TWI79G1637

Protein biosynthesis > organelle machinery > mitochondrial ribosome > large ribosomal subunit proteome > component mtRPL33 (1):
- TWI09G1024

Protein biosynthesis > organelle machinery > mitochondrial ribosome > large ribosomal subunit proteome > component mtRPL36 (1):
TWI34G1084

Protein biosynthesis > organelle machinery > mitochondrial ribosome > large ribosomal subunit proteome > component mtRPL2-C-terminal (1):
TWI60G1067

Protein biosynthesis > organelle machinery > mitochondrial ribosome > large ribosomal subunit proteome > component mtRPL3 (1):
TWI75G1791

Protein biosynthesis > organelle machinery > mitochondrial ribosome > large ribosomal subunit proteome > component mtRPL4 (2):
TWI38G0690, TWI63G0777

Protein biosynthesis > organelle machinery > mitochondrial ribosome > large ribosomal subunit proteome > component mtRPL6 (2):
TWI09G1408, TWI73G0456

Protein biosynthesis > organelle machinery > mitochondrial ribosome > large ribosomal subunit proteome > component mtRPL7/L12 (6):
TWI14G1176, TWI15G0681, TWI38G0313, TWI59G0342, TWI73G1286, TWI39G0852

Protein biosynthesis > organelle machinery > mitochondrial ribosome > large ribosomal subunit proteome > component mtRPL9 (1):
- TWI39G0072
